Complex: Predicted complex DLL1-GNPAT-POU6F2
Organism: Homo sapiens
Complex Portal accession: CPX-22900

Components:
- DLL1 (Delta-like protein 1, UniProt O00548)
- GNPAT (Dihydroxyacetone phosphate acyltransferase, UniProt O15228)
- POU6F2 (POU domain, class 6, transcription factor 2, UniProt P78424)

hu.MAP: huMAP3_04504.1
Evidence: machine learning method evidence used in automatic assertion (ECO:0008004)